Valine, leucine and isoleucine biosynthesis - Haloterrigena turkmenica
KEGG pathway htu00290
Organism: Haloterrigena turkmenica (Prokaryotes > Archaea > Methanobacteriota > Haloterrigena)
Genes are placed on KEGG's reference pathway by orthology. The organism may not use every step.
Class: Metabolism > Amino acid metabolism

[Valine/isoleucine biosynthesis, pyruvate => valine / 2-oxobutanoate => isoleucine (module M00019, complete in this genome)]
(1) Pyruvate => (S)-2-Acetolactate. (S)-2-Acetolactate + CO2 <=> 2 Pyruvate (R00226, EC 2.2.1.6). Catalysed by acetolactate synthase I/II/III large subunit: Htur_0734, Htur_2769, Htur_2877, Htur_4383, Htur_4459; acetolactate synthase I/III small subunit: Htur_2768.
(2) (S)-2-Acetolactate <=> 3-Hydroxy-3-methyl-2-oxobutanoic acid (R05071, EC 1.1.1.86). Catalysed by ketol-acid reductoisomerase: Htur_2767.
(3) 3-Hydroxy-3-methyl-2-oxobutanoic acid <=> (R)-2,3-Dihydroxy-3-methylbutanoate. (R)-2,3-Dihydroxy-3-methylbutanoate + NADP+ <=> 3-Hydroxy-3-methyl-2-oxobutanoic acid + NADPH + H+ (R04440, EC 1.1.1.86). Catalysed by ketol-acid reductoisomerase: Htur_2767.
Alternative to steps 2-3: (S)-2-Acetolactate => (R)-2,3-Dihydroxy-3-methylbutanoate. (R)-2,3-Dihydroxy-3-methylbutanoate + NADP+ <=> (S)-2-Acetolactate + NADPH + H+ (R04439, EC 1.1.1.86). Catalysed by ketol-acid reductoisomerase: Htur_2767.
(4) (R)-2,3-Dihydroxy-3-methylbutanoate => 3-Methyl-2-oxobutanoic acid. (R)-2,3-Dihydroxy-3-methylbutanoate <=> 3-Methyl-2-oxobutanoic acid + H2O (R04441, EC 4.2.1.9). Catalysed by dihydroxy-acid dehydratase: Htur_2114.
(5) 3-Methyl-2-oxobutanoic acid => L-Valine. L-Valine + 2-Oxoglutarate <=> 3-Methyl-2-oxobutanoic acid + L-Glutamate (R01214, EC 2.6.1.42). Catalysed by branched-chain amino acid aminotransferase: Htur_2686, Htur_1364.
(6) New starting compound: 2-Oxobutanoate => (S)-2-Aceto-2-hydroxybutanoate. Pyruvate + 2-Oxobutanoate <=> (S)-2-Aceto-2-hydroxybutanoate + CO2 (R08648, EC 2.2.1.6). Catalysed by acetolactate synthase I/II/III large subunit: Htur_0734, Htur_2769, Htur_2877, Htur_4383, Htur_4459; acetolactate synthase I/III small subunit: Htur_2768.
(7) (S)-2-Aceto-2-hydroxybutanoate <=> (R)-3-Hydroxy-3-methyl-2-oxopentanoate (R05069, EC 1.1.1.86). Catalysed by ketol-acid reductoisomerase: Htur_2767.
(8) (R)-3-Hydroxy-3-methyl-2-oxopentanoate <=> (R)-2,3-Dihydroxy-3-methylpentanoate. (R)-2,3-Dihydroxy-3-methylpentanoate + NADP+ <=> (R)-3-Hydroxy-3-methyl-2-oxopentanoate + NADPH + H+ (R05068, EC 1.1.1.86). Catalysed by ketol-acid reductoisomerase: Htur_2767.
(9) (R)-2,3-Dihydroxy-3-methylpentanoate => (S)-3-Methyl-2-oxopentanoic acid. (R)-2,3-Dihydroxy-3-methylpentanoate <=> (S)-3-Methyl-2-oxopentanoic acid + H2O (R05070, EC 4.2.1.9). Catalysed by dihydroxy-acid dehydratase: Htur_2114.
(10) (S)-3-Methyl-2-oxopentanoic acid => L-Isoleucine. L-Isoleucine + 2-Oxoglutarate <=> (S)-3-Methyl-2-oxopentanoic acid + L-Glutamate (R02199, EC 2.6.1.42). Catalysed by branched-chain amino acid aminotransferase: Htur_2686, Htur_1364.

[Isoleucine biosynthesis, pyruvate => 2-oxobutanoate (module M00535, complete in this genome)]
(1) Pyruvate => (R)-2-Methylmalate. Acetyl-CoA + Pyruvate + H2O <=> (R)-2-Methylmalate + CoA (R07399, EC 2.3.3.21). Catalysed by (R)-citramalate synthase: Htur_2489.
(2) (R)-2-Methylmalate => 2-Methylmaleate. (R)-2-Methylmalate <=> 2-Methylmaleate + H2O (R03896, EC 4.2.1.35). Catalysed by 3-isopropylmalate/(R)-2-methylmalate dehydratase large subunit: Htur_2765; 3-isopropylmalate/(R)-2-methylmalate dehydratase small subunit: Htur_2764.
(3) 2-Methylmaleate => D-erythro-3-Methylmalate. 2-Methylmaleate + H2O <=> D-erythro-3-Methylmalate (R03898, EC 4.2.1.35). Catalysed by 3-isopropylmalate/(R)-2-methylmalate dehydratase large subunit: Htur_2765; 3-isopropylmalate/(R)-2-methylmalate dehydratase small subunit: Htur_2764.
(4) D-erythro-3-Methylmalate => 2-Oxobutanoate. 2-Oxobutanoate + CO2 + NADH + H+ <=> D-erythro-3-Methylmalate + NAD+ (R00994, EC 1.1.1.85). Catalysed by 3-isopropylmalate dehydrogenase: Htur_2762.

[Leucine biosynthesis, 2-oxoisovalerate => 2-oxoisocaproate (module M00432, complete in this genome)]
(1) 3-Methyl-2-oxobutanoic acid + Acetyl-CoA => alpha-Isopropylmalate. alpha-Isopropylmalate + CoA <=> Acetyl-CoA + 3-Methyl-2-oxobutanoic acid + H2O (R01213, EC 2.3.3.13). Catalysed by 2-isopropylmalate synthase: Htur_2770.
(2) alpha-Isopropylmalate <=> (2R,3S)-3-Isopropylmalate. alpha-Isopropylmalate <=> 2-Isopropylmaleate + H2O (R03968, EC 4.2.1.33). Catalysed by 3-isopropylmalate/(R)-2-methylmalate dehydratase large subunit: Htur_2765; 3-isopropylmalate/(R)-2-methylmalate dehydratase small subunit: Htur_2764. Then: (2R,3S)-3-Isopropylmalate <=> 2-Isopropylmaleate + H2O (R04001, EC 4.2.1.33). Catalysed by 3-isopropylmalate/(R)-2-methylmalate dehydratase large subunit: Htur_2765; 3-isopropylmalate/(R)-2-methylmalate dehydratase small subunit: Htur_2764.
(3) (2R,3S)-3-Isopropylmalate => 4-Methyl-2-oxopentanoate. (2R,3S)-3-Isopropylmalate + NAD+ <=> (2S)-2-Isopropyl-3-oxosuccinate + NADH + H+ (R04426, EC 1.1.1.85). Catalysed by 3-isopropylmalate dehydrogenase: Htur_2762. Then: 4-Methyl-2-oxopentanoate + CO2 <=> (2S)-2-Isopropyl-3-oxosuccinate (R01652). Non-enzymatic.

[Further reactions]
L-Threonine => 2-Oxobutanoate. L-Threonine <=> 2-Oxobutanoate + Ammonia (R00996, EC 4.3.1.19). Catalysed by threonine dehydratase: Htur_3034, Htur_4707, Htur_2937, Htur_4140.
L-Leucine <=> 4-Methyl-2-oxopentanoate. L-Leucine + 2-Oxoglutarate <=> 4-Methyl-2-oxopentanoate + L-Glutamate (R01090, EC 2.6.1.42). Catalysed by branched-chain amino acid aminotransferase: Htur_2686, Htur_1364.

[Modules complete in this genome]
Valine/isoleucine biosynthesis, pyruvate => valine / 2-oxobutanoate => isoleucine (M00019)
Isoleucine biosynthesis, pyruvate => 2-oxobutanoate (M00535)
Isoleucine biosynthesis, threonine => 2-oxobutanoate => isoleucine (M00570)
Leucine biosynthesis, 2-oxoisovalerate => 2-oxoisocaproate (M00432)
